A KEGG organism pathway
Organism: Enterobacteriaceae bacterium S05 (Prokaryotes > Bacteria > Enterobacteria > unclassified Enterobacteriaceae)
The steps and any description are KEGG's general ones. This genome's genes are matched to them by orthology.

## Reaction sequence 1
1. 3,4-Dihydroxyphenylacetate <=> 2-Hydroxy-5-carboxymethylmuconate semialdehyde. 3,4-Dihydroxyphenylacetate + Oxygen <=> 2-Hydroxy-5-carboxymethylmuconate semialdehyde (R03303, EC 1.13.11.15). Catalysed by 3,4-dihydroxyphenylacetate 2,3-dioxygenase: hpaD (CUC76_12055).
2. 2-Hydroxy-5-carboxymethylmuconate semialdehyde <=> 5-Carboxymethyl-2-hydroxymuconate. 2-Hydroxy-5-carboxymethylmuconate semialdehyde + NAD+ + H2O <=> 5-Carboxymethyl-2-hydroxymuconate + NADH + H+ (R04418, EC 1.2.1.60). Catalysed by 5-carboxymethyl-2-hydroxymuconic-semialdehyde dehydrogenase: hpaE (CUC76_12050).
3. 5-Carboxymethyl-2-hydroxymuconate <=> 5-Carboxy-2-oxohept-3-enedioate (R04379, EC 5.3.3.10). Catalysed by 5-carboxymethyl-2-hydroxymuconate isomerase: CUC76_12060.
4. 5-Carboxy-2-oxohept-3-enedioate => 2-Hydroxyhepta-2,4-dienedioate. 5-Carboxy-2-oxohept-3-enedioate <=> 2-Hydroxyhepta-2,4-dienedioate + CO2 (R04380, EC 4.1.1.68). Catalysed by 5-oxopent-3-ene-1,2,5-tricarboxylate decarboxylase / 2-hydroxyhepta-2,4-diene-1,7-dioate isomerase: CUC76_12045.
5. 2-Hydroxyhepta-2,4-dienedioate <=> 2-Oxohept-3-enedioate. 2-Oxohept-3-enedioate <=> 2-Hydroxyhepta-2,4-dienedioate (R04134, EC 5.3.3.-). Catalysed by 5-oxopent-3-ene-1,2,5-tricarboxylate decarboxylase / 2-hydroxyhepta-2,4-diene-1,7-dioate isomerase: CUC76_12045.

## Further reactions
  L-Tyrosine <=> 3-(4-Hydroxyphenyl)pyruvate. L-Tyrosine + 2-Oxoglutarate <=> 3-(4-Hydroxyphenyl)pyruvate + L-Glutamate (R00734, EC 2.6.1.1, 2.6.1.57, 2.6.1.9). Catalysed by aspartate aminotransferase: CUC76_06520; histidinol-phosphate aminotransferase: CUC76_24055; aromatic-amino-acid transaminase: CUC76_03935, CUC76_13885.
  4-Fumarylacetoacetate => Acetoacetate + Fumarate. Acetoacetate + Fumarate <=> 4-Fumarylacetoacetate + H2O (R01364, EC 3.7.1.2). Catalysed by fumarylacetoacetate (FAA) hydrolase: CUC76_21475.
  3,4-Dihydroxyphenylacetaldehyde => 3,4-Dihydroxyphenylacetate. 3,4-Dihydroxyphenylacetaldehyde + NAD+ + H2O <=> 3,4-Dihydroxyphenylacetate + NADH + H+ (R03300, EC 1.2.1.39). Catalysed by phenylacetaldehyde dehydrogenase: CUC76_03790.
  Tyramine => 4-Hydroxyphenylacetaldehyde. Tyramine + H2O + Oxygen <=> 4-Hydroxyphenylacetaldehyde + Ammonia + Hydrogen peroxide (R02382, EC 1.4.3.21). Catalysed by primary-amine oxidase: CUC76_03725.
  4-Hydroxyphenylacetaldehyde <=> 4-Hydroxyphenylacetate. 4-Hydroxyphenylacetaldehyde + NAD+ + H2O <=> 4-Hydroxyphenylacetate + NADH + H+ (R02695, EC 1.2.1.39). Catalysed by phenylacetaldehyde dehydrogenase: CUC76_03790.
  4-Hydroxyphenylacetate => 3,4-Dihydroxyphenylacetate. 4-Hydroxyphenylacetate + Oxygen + NADH + H+ <=> 3,4-Dihydroxyphenylacetate + NAD+ + H2O (R02698, EC 1.14.14.9). Catalysed by 4-hydroxyphenylacetate 3-monooxygenase: hpaB (CUC76_12085); flavin reductase (NADH): hpaC (CUC76_12090).
  2-Hydroxyhepta-2,4-dienedioate => 2,4-Dihydroxyhept-2-enedioate. 2-Hydroxyhepta-2,4-dienedioate + H2O <=> 2,4-Dihydroxyhept-2-enedioate (R06897, EC 4.2.1.-). Catalysed by 2-oxo-hept-3-ene-1,7-dioate hydratase: hpaH (CUC76_12065).
  2,4-Dihydroxyhept-2-enedioate => Succinate semialdehyde. Succinate semialdehyde + Pyruvate <=> 2,4-Dihydroxyhept-2-enedioate (R01647, EC 4.1.2.52). Catalysed by 4-hydroxy-2-oxoheptanedioate aldolase: hpaI (CUC76_12070).
  Succinate semialdehyde => Succinate. Succinate semialdehyde + NAD+ + H2O <=> Succinate + NADH + H+ (R00713, EC 1.2.1.16). Catalysed by succinate-semialdehyde dehydrogenase / glutarate-semialdehyde dehydrogenase: gabD (CUC76_06230), CUC76_10315, CUC76_12120.
  Succinate semialdehyde => Succinate. Succinate semialdehyde + NADP+ + H2O <=> Succinate + NADPH + H+ (R00714, EC 1.2.1.16, 1.2.1.79). Catalysed by succinate-semialdehyde dehydrogenase / glutarate-semialdehyde dehydrogenase: gabD, CUC76_10315, CUC76_12120.
  2-Oxohept-3-enedioate => 2,4-Dihydroxyhept-2-enedioate. 2-Oxohept-3-enedioate + H2O <=> 2,4-Dihydroxyhept-2-enedioate (R04132, EC 4.2.1.-). Catalysed by 2-oxo-hept-3-ene-1,7-dioate hydratase: hpaH.
  Dopamine => 3,4-Dihydroxyphenylacetaldehyde. Dopamine + H2O + Oxygen <=> 3,4-Dihydroxyphenylacetaldehyde + Ammonia + Hydrogen peroxide (R04300, EC 1.4.3.21). Catalysed by primary-amine oxidase: CUC76_03725.
  3-Hydroxyphenylacetate => 3,4-Dihydroxyphenylacetate. 3-Hydroxyphenylacetate + Oxygen + NADH + H+ <=> 3,4-Dihydroxyphenylacetate + NAD+ + H2O (R03299, EC 1.14.14.9). Catalysed by 4-hydroxyphenylacetate 3-monooxygenase: hpaB; flavin reductase (NADH): hpaC.
  (R)-3-(4-Hydroxyphenyl)lactate <=> 3-(4-Hydroxyphenyl)pyruvate. (R)-3-(4-Hydroxyphenyl)lactate + NAD+ <=> 3-(4-Hydroxyphenyl)pyruvate + NADH + H+ (R03337, EC 1.1.1.237). Catalysed by hydroxycarboxylate dehydrogenase B: CUC76_00540.
  (R)-3-(4-Hydroxyphenyl)lactate <=> 3-(4-Hydroxyphenyl)pyruvate. (R)-3-(4-Hydroxyphenyl)lactate + NADP+ <=> 3-(4-Hydroxyphenyl)pyruvate + NADPH + H+ (R03339, EC 1.1.1.237). Catalysed by hydroxycarboxylate dehydrogenase B: CUC76_00540.
  3,4-Dihydroxyphenylethyleneglycol <=> 3,4-Dihydroxymandelaldehyde. 3,4-Dihydroxyphenylethyleneglycol + NAD+ <=> 3,4-Dihydroxymandelaldehyde + NADH + H+ (R04880, EC 1.1.1.1). Catalysed by alcohol dehydrogenase: fucO (CUC76_15090); S-(hydroxymethyl)glutathione dehydrogenase / alcohol dehydrogenase: CUC76_01350; acetaldehyde dehydrogenase / alcohol dehydrogenase: CUC76_25485; alcohol dehydrogenase, propanol-preferring: CUC76_01865.

## Compounds on the reference map, across all species
Pyruvate; Succinate; L-Tyrosine; Fumarate; Phenol; Acetoacetate; Succinate semialdehyde; 3,4-Dihydroxy-L-phenylalanine; Tyramine; Hydroquinone; Homogentisate; L-Noradrenaline; 2,5-Dihydroxybenzoate; 4-Hydroxyphenylacetate; L-Adrenaline; 4-Coumarate; Dopaquinone; 4-Maleylacetoacetate; 3,5-Diiodo-L-tyrosine; 4-Fumarylacetoacetate; 3,4-Dihydroxyphenylacetate; 3-(4-Hydroxyphenyl)pyruvate; Maleic acid; L-Dopachrome; Thyroxine; Rosmarinate; Maleylpyruvate; N-Methyltyramine; Triiodothyronine; 3-Fumarylpyruvate; 3-Iodo-L-tyrosine; 2-Oxohept-3-enedioate; 4-Chlorophenylacetate; Dopamine; 4-Hydroxyphenylacetaldehyde; (R)-3-(4-Hydroxyphenyl)lactate; 3,4-Dihydroxyphenylacetaldehyde; 3-(3,4-Dihydroxyphenyl)pyruvate; 5-Carboxy-2-oxohept-3-enedioate; 5,6-Dihydroxyindole-2-carboxylate; 5-Carboxymethyl-2-hydroxymuconate; 3-Amino-3-(4-hydroxyphenyl)propanoate; 2-Hydroxy-5-carboxymethylmuconate semialdehyde; 4-(L-Alanin-3-yl)-2-hydroxy-cis,cis-muconate 6-semialdehyde; 5-(L-Alanin-3-yl)-2-hydroxy-cis,cis-muconate 6-semialdehyde; 4-Hydroxyphenylacetyl-CoA; 2-Hydroxy-3-(4-hydroxyphenyl)propenoate; 3,4-Dihydroxyphenylethyleneglycol; 3,4-Dihydroxymandelaldehyde; 5,6-Dihydroxyindole; Indole-5,6-quinone; 3,4-Dihydroxymandelate; 3-Methoxy-4-hydroxyphenylacetaldehyde; Homovanillate; 3-Methoxy-4-hydroxyphenylglycolaldehyde; 3-Methoxy-4-hydroxymandelate; Gentisate aldehyde; 3-Methoxytyramine; L-Metanephrine; L-Normetanephrine; 3-Hydroxyphenylacetate; 3-Methoxy-4-hydroxyphenylethyleneglycol; 4-Hydroxyphenylacetylglutamic acid; p-Hydroxyphenylacetylglycine; 2-Hydroxyhepta-2,4-dienedioate; 2-Carboxy-2,3-dihydro-5,6-dihydroxyindole; 4-Hydroxyphenylethanol; Salidroside; Stizolobate; Stizolobinate; Hordenine; 2,4-Dihydroxyhept-2-enedioate; 3,4-Dihydroxyphenylpropanoate; Cysteinyldopa; Phaeomelanin; Eumelanin; 5,6-Indolequinone-2-carboxylic acid; (R)-3-(3,4-Dihydroxyphenyl)lactate; Atromentin

Name of this pathway: Tyrosine metabolism - Enterobacteriaceae bacterium S05
KEGG pathway ebu00350
Class: Metabolism > Amino acid metabolism

## Modules complete in this genome
  Homoprotocatechuate degradation, homoprotocatechuate => 2-oxohept-3-enedioate (M00533)

## Related pathways
  Citrate cycle (TCA cycle); Phenylalanine metabolism; Phenylalanine, tyrosine and tryptophan biosynthesis; Pyruvate metabolism; Dioxin degradation; Butanoate metabolism
